# Cardiac muscle contraction - Falco peregrinus (peregrine falcon)
KEGG pathway fpg04260
Organism: Falco peregrinus (peregrine falcon) (Eukaryotes > Animals > Birds > Falconiformes)
Projected from a reference pathway through KEGG orthologs, so not all of it need apply to this organism.
Class: Organismal Systems > Circulatory system

[Interactions and regulation (reference wiring, genes placed by orthology)]
* The complex of TRDN + ASPH + RYR2 binds CASQ2.
* Calcium cation binds TNNC1.
* TNNC1 binds TNNT2.
* TNNT2 binds TPM1 group (TPM1, TPM2, TPM3, TPM4).
* TPM1 group binds ACTC1/101915966 [ACTC1].
* ACTC1/101915966 [ACTC1] binds MYH6 group (MYH6, MYL2, MYL3, 101923465 [MYL4]).
* Calcium cation dissociates from TNNC1.
* TNNT2 binds TNNC1.
* ACTC1/101915966 [ACTC1] dissociates from MYH6 group.

[Genes]
* CACNA1C (101916694): voltage-dependent L-type calcium channel subunit alpha-1C [K04850]
* CACNA1D (101912795): calcium voltage-gated channel subunit alpha1 [K04851]
* 101922071: voltage-dependent L-type calcium channel subunit alpha-1F-like [K04853]
* CACNA1S (101914764): calcium voltage-gated channel subunit alpha1 S [K04857]
* CACNB1 (101915262): calcium voltage-gated channel auxiliary subunit beta 1 [K04863]
* CACNB2 (101916622): calcium voltage-gated channel auxiliary subunit beta 2 [K04863]
* CACNB3 (101916106): calcium voltage-gated channel auxiliary subunit beta 3 [K04864]
* CACNB4 (101918928): calcium voltage-gated channel auxiliary subunit beta 4 [K04865]
* CACNA2D1 (101917007): calcium voltage-gated channel auxiliary subunit alpha2delta 1 [K04858]
* CACNA2D2 (101920293): calcium voltage-gated channel auxiliary subunit alpha2delta 2 [K04859]
* CACNA2D3 (101916160): calcium voltage-gated channel auxiliary subunit alpha2delta 3 [K04860]
* CACNA2D4 (101919673): calcium voltage-gated channel auxiliary subunit alpha2delta 4 [K04861]
* CACNG1 (101923535): calcium voltage-gated channel auxiliary subunit gamma 1 [K04866]
* CACNG2 (101911904): calcium voltage-gated channel auxiliary subunit gamma 2 [K04867]
* CACNG3 (101920743): calcium voltage-gated channel auxiliary subunit gamma 3 [K04868]
* CACNG4 (101914877): calcium voltage-gated channel auxiliary subunit gamma 4 [K04869]
* CACNG5 (101923358): calcium voltage-gated channel auxiliary subunit gamma 5 [K04870]
* CACNG8 (101911235): voltage-dependent calcium channel gamma-8 subunit [K04873]
* RYR2 (101913442): ryanodine receptor 2 [K04962]
* ASPH (101911221): aspartate beta-hydroxylase [K00476; EC 1.14.11.16]
* CASQ2 (101915131): calsequestrin 2 [K23445]
* TRDN (101912345): triadin [K23449]
* 101910912: sarcoplasmic/endoplasmic reticulum calcium ATPase 1-like [K05853; EC 7.2.2.10]
* ATP2A3 (101911529): ATPase sarcoplasmic/endoplasmic reticulum Ca2+ transporting 3 [K05853; EC 7.2.2.10]
* ATP2A2 (101913094): ATPase sarcoplasmic/endoplasmic reticulum Ca2+ transporting 2 [K05853; EC 7.2.2.10]
* TNNC1 (101919188): troponin C1, slow skeletal and cardiac type [K05865]
* TNNT2 (101916431): troponin T2, cardiac type [K12045]
* TPM1 (101922617): tropomyosin 1 (alpha) [K10373]
* TPM2 (101913302): tropomyosin 2 (beta) [K10374]
* TPM3 (101918283): tropomyosin 3 [K09290]
* TPM4 (101921697): tropomyosin alpha-4 chain [K10375]
* ACTC1 (101914921): actin, alpha, cardiac muscle 1 [K12314]
* 101915966: actin, alpha skeletal muscle B-like [K12314]
* MYH6 (101919808): myosin-6 [K17751]
* MYL2 (101916533): myosin light chain 2 [K10351]
* MYL3 (101911020): myosin light chain 3 [K12749]
* 101923465: myosin light chain, embryonic [K12750]
* 101922682: cytochrome b-c1 complex subunit Rieske, mitochondrial [K00411; EC 7.1.1.8]
* CYTB (808593): cytochrome b [K00412]
* 101917277: cytochrome c1, heme protein, mitochondrial [K00413]
* 106112817: cytochrome b-c1 complex subunit 1, mitochondrial [K00414]
* 101919627: cytochrome b-c1 complex subunit 2, mitochondrial [K00415]
* 101912747: cytochrome b-c1 complex subunit 6, mitochondrial [K00416]
* 101913071: cytochrome b-c1 complex subunit 7 [K00417]
* 101914592: cytochrome b-c1 complex subunit 8 [K00418]
* 101912171: cytochrome b-c1 complex subunit 10 [K00420]
* COX3 (808586): cytochrome c oxidase subunit III [K02262]
* COX1 (808591): cytochrome c oxidase subunit I [K02256; EC 7.1.1.9]
* COX2 (808592): cytochrome c oxidase subunit II [K02261]
* 101917805: cytochrome c oxidase subunit 4 isoform 1, mitochondrial [K02263]
* 101917297: cytochrome c oxidase subunit 5A, mitochondrial [K02264]
* 101920412: cytochrome c oxidase subunit 6A1, mitochondrial [K02266]
* 101914101: cytochrome c oxidase subunit 6B1 [K02267]
* 101911613: cytochrome c oxidase subunit 6C [K02268]
* COX7A2L (101918402): cytochrome c oxidase subunit 7A-related protein, mitochondrial [K02270]
* 101922371: cytochrome c oxidase subunit 7A2, mitochondrial [K02270]
* 101916936: cytochrome c oxidase subunit 7B, mitochondrial [K02271]
* 101915645: cytochrome c oxidase subunit 7C, mitochondrial [K02272]
* SLC8A3 (101913700): solute carrier family 8 member A3 [K05849]
* SLC8A2 (101919694): solute carrier family 8 member A2 [K05849]
* SLC8A1 (101922583): solute carrier family 8 member A1 [K05849]
* SLC9A7 (101915812): solute carrier family 9 member A7 [K12041]
* SLC9A6 (101917904): solute carrier family 9 member A6 [K12041]
* ATP1A1 (101914787): ATPase Na+/K+ transporting subunit alpha 1 [K01539; EC 7.2.2.13]
* ATP1A2 (101915017): ATPase Na+/K+ transporting subunit alpha 2 [K01539; EC 7.2.2.13]
* ATP1B1 (101910692): ATPase Na+/K+ transporting subunit beta 1 [K01540]
* ATP1B4 (101913219): ATPase Na+/K+ transporting family member beta 4 [K01540]
* 101917737: uncharacterized LOC101917737 [K01540]
* ATP1B3 (101924346): ATPase Na+/K+ transporting subunit beta 3 [K01540]
* SLC9A1 (101911642): solute carrier family 9 member A1 [K05742]
